A KEGG organism pathway
Organism: Polaribacter haliotis (Prokaryotes > Bacteria > Bacteroidota > Polaribacter)
Projected from a reference pathway through KEGG orthologs, so not all of it need apply to this organism.

## Reaction sequence 1
(1) D-Glucose 1-phosphate => dTDP-glucose. dTTP + D-Glucose 1-phosphate <=> Diphosphate + dTDP-glucose (R02328, EC 2.7.7.24). Catalysed by glucose-1-phosphate thymidylyltransferase: H9I45_09860, rfbA (H9I45_09965).
(2) dTDP-glucose => dTDP-4-oxo-6-deoxy-D-glucose. dTDP-glucose <=> dTDP-4-oxo-6-deoxy-D-glucose + H2O (R06513, EC 4.2.1.46). Catalysed by dTDP-glucose 4,6-dehydratase: rfbB (H9I45_09970).
(3) dTDP-4-oxo-6-deoxy-D-glucose <=> dTDP-4-dehydro-beta-L-rhamnose (R06514, EC 5.1.3.13). Catalysed by dTDP-4-dehydrorhamnose 3,5-epimerase: rfbC (H9I45_09960).
(4) dTDP-4-dehydro-beta-L-rhamnose => dTDP-L-rhamnose. dTDP-L-rhamnose + NADP+ <=> dTDP-4-dehydro-beta-L-rhamnose + NADPH + H+ (R02777, EC 1.1.1.133). Catalysed by dTDP-4-dehydrorhamnose reductase: H9I45_14825.

## Reaction sequence 2
(1) UDP-N-acetyl-alpha-D-glucosamine => UDP-N-acetyl-2-amino-2-deoxy-D-glucuronate. UDP-N-acetyl-alpha-D-glucosamine + 2 NAD+ + H2O <=> UDP-N-acetyl-2-amino-2-deoxy-D-glucuronate + 2 NADH + 2 H+ (R00421, EC 1.1.1.136). Catalysed by UDP-N-acetyl-D-glucosamine/UDP-N-acetyl-D-galactosamine dehydrogenase: H9I45_06510.
(2) UDP-N-acetyl-2-amino-2-deoxy-D-glucuronate <=> UDP-N-acetyl-D-galactosaminuronic acid (R08706, EC 5.1.3.45). Catalysed by UDP-N-acetylglucosamine/UDP-N-acetyl-alpha-D-glucosaminouronate 4-epimerase: H9I45_06515.
(3) From the substrate of step 1: UDP-N-acetyl-alpha-D-glucosamine <=> UDP-N-acetyl-D-galactosamine (R00418, EC 5.1.3.7). Catalysed by UDP-N-acetylglucosamine/UDP-N-acetyl-alpha-D-glucosaminouronate 4-epimerase: H9I45_06515.
(4) UDP-N-acetyl-D-galactosamine => UDP-N-acetyl-D-galactosaminuronic acid. UDP-N-acetyl-D-galactosamine + 2 NAD+ + H2O <=> UDP-N-acetyl-D-galactosaminuronic acid + 2 NADH + 2 H+ (R06894, EC 1.1.1.-). Catalysed by UDP-N-acetyl-D-glucosamine/UDP-N-acetyl-D-galactosamine dehydrogenase: H9I45_06510.

## Reaction sequence 3
(1) GDP-mannose => GDP-4-dehydro-6-deoxy-D-mannose. GDP-mannose <=> GDP-4-dehydro-6-deoxy-D-mannose + H2O (R00888, EC 4.2.1.47). Catalysed by GDPmannose 4,6-dehydratase: gmd (H9I45_06490).
(2) GDP-4-dehydro-6-deoxy-D-mannose => GDP-L-fucose. GDP-L-fucose + NADP+ <=> GDP-4-dehydro-6-deoxy-D-mannose + NADPH + H+ (R05692, EC 1.1.1.271). Catalysed by GDP-L-fucose synthase: H9I45_06495, H9I45_09955.

## Reaction sequence 4
(1) UDP-N-acetyl-alpha-D-glucosamine <=> UDP-N-acetyl-D-mannosamine (R00420, EC 5.1.3.14). Catalysed by UDP-N-acetylglucosamine 2-epimerase (non-hydrolysing): wecB (H9I45_03370), wecB (H9I45_06485), wecB (H9I45_09950).
(2) UDP-N-acetyl-D-mannosamine => UDP-N-acetyl-D-mannosaminouronate. UDP-N-acetyl-D-mannosamine + 2 NAD+ + H2O <=> UDP-N-acetyl-D-mannosaminouronate + 2 NADH + 2 H+ (R03317, EC 1.1.1.336). Catalysed by UDP-N-acetyl-D-mannosaminuronic acid dehydrogenase: wecC (H9I45_06480).

## Reaction sequence 5 (genes listed for only part of it)
(1) UDP-N-acetyl-alpha-D-glucosamine => UDP-N-acetyl-2-amino-2-deoxy-D-glucuronate. Reaction R00421 (H9I45_06510), as in step 1 of reaction sequence 2.
(2) UDP-N-acetyl-2-amino-2-deoxy-D-glucuronate => UDP-2-acetamido-2-deoxy-alpha-D-ribo-hex-3-uluronate. UDP-N-acetyl-2-amino-2-deoxy-D-glucuronate + NAD+ <=> UDP-2-acetamido-2-deoxy-alpha-D-ribo-hex-3-uluronate + NADH + H+ (R10140, EC 1.1.1.335). Catalysed by UDP-N-acetyl-2-amino-2-deoxyglucuronate dehydrogenase: H9I45_06505.
(3) UDP-2-acetamido-2-deoxy-alpha-D-ribo-hex-3-uluronate => UDP-2-acetamido-3-amino-2,3-dideoxy-alpha-D-glucuronate. UDP-2-acetamido-2-deoxy-alpha-D-ribo-hex-3-uluronate + L-Glutamate <=> UDP-2-acetamido-3-amino-2,3-dideoxy-alpha-D-glucuronate + 2-Oxoglutarate (R10141, EC 2.6.1.98). Catalysed by UDP-2-acetamido-2-deoxy-ribo-hexuluronate aminotransferase: H9I45_13820.
(4) UDP-2-acetamido-3-amino-2,3-dideoxy-alpha-D-glucuronate => UDP-2,3-diacetamido-2,3-dideoxy-alpha-D-glucuronate. Acetyl-CoA + UDP-2-acetamido-3-amino-2,3-dideoxy-alpha-D-glucuronate <=> CoA + UDP-2,3-diacetamido-2,3-dideoxy-alpha-D-glucuronate (R10100, EC 2.3.1.201). Catalysed by UDP-2-acetamido-3-amino-2,3-dideoxy-glucuronate N-acetyltransferase: H9I45_11415.
(5) UDP-2,3-diacetamido-2,3-dideoxy-alpha-D-glucuronate => UDP-2,3-diacetamido-2,3-dideoxy-alpha-D-mannuronate. Reaction R09600. No gene is listed for this step.

## Further reactions
* UDP-N-acetyl-alpha-D-glucosamine => UDP-2-acetamido-2,6-dideoxy-beta-L-arabino-hexos-4-ulose. UDP-N-acetyl-alpha-D-glucosamine <=> UDP-2-acetamido-2,6-dideoxy-beta-L-arabino-hexos-4-ulose + H2O (R09697, EC 4.2.1.115). Catalysed by UDP-N-acetylglucosamine 4,6-dehydratase: pseB (H9I45_06475).
* UDP-glucose => UDP-glucuronate. UDP-glucose + H2O + 2 NAD+ <=> UDP-glucuronate + 2 NADH + 2 H+ (R00286, EC 1.1.1.22). Catalysed by UDPglucose 6-dehydrogenase: H9I45_06520.
* 2,4-Bis(acetamido)-2,4,6-trideoxy-beta-L-altropyranose => Pseudaminic acid. 2,4-Bis(acetamido)-2,4,6-trideoxy-beta-L-altropyranose + Phosphoenolpyruvate + H2O <=> Pseudaminic acid + Orthophosphate (R09841, EC 2.5.1.97). Catalysed by pseudaminic acid synthase: pseI (H9I45_06435).
* D-Mannose 1-phosphate <=> GDP-mannose. GTP + D-Mannose 1-phosphate <=> Diphosphate + GDP-mannose (R00885, EC 2.7.7.13). Catalysed by mannose-1-phosphate guanylyltransferase: H9I45_07275.

## Other genes on the map
* galE (H9I45_13815): UDP-glucose 4-epimerase GalE [K01784; EC 5.1.3.2]
* H9I45_13500: class I mannose-6-phosphate isomerase [K01809; EC 5.3.1.8]
* glmM (H9I45_00230): phosphoglucosamine mutase [K01840; EC 5.4.2.8]

Name of this pathway: O-Antigen nucleotide sugar biosynthesis - Polaribacter haliotis
KEGG pathway phal00541
Class: Metabolism > Glycan biosynthesis and metabolism

## Modules complete in this genome
* CMP-KDO biosynthesis, ribulose-5P => CMP-KDO (M00063)
* dTDP-L-Rha biosynthesis, Glc-1P => dTDP-L-Rha (M00793)
* GDP-L-Fuc biosynthesis, GDP-Man => GDP-L-Fuc (M01016)
* UDP-GalNAcA biosynthesis, UDP-GlcNAc => UDP-GalNAcA (M01036)
* UDP-ManNAcA biosynthesis, UDP-GlcNAc => UDP-ManNAcA (M01014)
